EMBL GEMs Nocardioides szechwanensis CGMCC 1 11147: Energy Metabolism
Organism: Nocardioides szechwanensis CGMCC 1 11147
3 reactions and 4 genes.
The model file names no subsystems; reactions are grouped by the subsystem or pathway that their identifiers have in BiGG, VMH, KEGG or MetaCyc, so a group may be only a fragment of its pathway.

1. Menaquinone:FAD oxidoreductase
   FADH2 + Menaquinone 8 => FAD + Menaquinol 8  (cytosol)
   Genes: WP_091025473.1 and WP_091026302.1 and WP_091026303.1

2. NAD:FAD oxidoreductase
   FADH2 + 2 NAD+ + Ferredoxin (reduced form 4:2) <=> FAD + 2 NADH + Ferredoxin (oxidized form 4:2)  (cytosol)
   Genes: WP_091026302.1 and WP_091026303.1

3. Succinate dehydrogenase cytochrome b
   FADH2 + Ubiquinone => FAD + Ubiquinol  (cytosol)
   Genes: WP_091024936.1